A KEGG organism pathway
Organism: Panthera tigris altaica (Amur tiger) (Eukaryotes > Animals > Mammals > Carnivora)
Projected from a reference pathway through KEGG orthologs, so not all of it need apply to this organism.

## Interactions and regulation (reference wiring, genes placed by orthology)
NTNG1 binds LRRC4C.
DCC activates PLCG1/PLCG2.
DCC activates PTK2 by phosphorylation.
DCC binds NCK1.
NCK1 binds PAK1 group (PAK1, PAK2, PAK3, PAK4, PAK5, PAK6).
PTK2 activates FYN and SRC.
SRC activates RAC1/RAC2/RAC3 and CDC42.
CDC42 activates PAK1 group and ABLIM2/ABLIM1/ABLIM3.
RAC1/RAC2/RAC3 activates PAK1 group and ABLIM2/ABLIM1/ABLIM3.
FYN activates RAC1/RAC2/RAC3 and CDC42.
FYN inhibits RHOA.
RHOA activates ROCK1/ROCK2.
PLCG1/PLCG2 indirectly activates Calcium cation.
Calcium cation activates PPP3CC group (PPP3CC, PPP3CA, PPP3CB, PPP3R1, PPP3R2).
PPP3CC group activates NFATC2/NFATC3/NFATC4 by dephosphorylation.
RGMA activates NEO1.
NEO1 activates PTK2.
NEO1 binds ARHGEF12.
PTK2 indirectly activates RHOA.
ROCK1/ROCK2 activates MYL5 group (MYL5, MYL9, MYL12B, 102971525 [MYL12]) by phosphorylation.
PTK2 activates DCC and UNC5A group (UNC5A, UNC5B, UNC5D, UNC5C) by phosphorylation.
UNC5A group binds PTPN11/102954137 [PTPN11].
SRC activates DCC and UNC5A group by phosphorylation.
EFNA5/EFNA1 activates RASA1, FYN and EPHA1 group (EPHA1, EPHA2, EPHA4, EPHA5, EPHA6, EPHA7, EPHA8, 107180942 [EPHA6]).
EPHA1 group activates ABL1, RASA1 and NGEF.
NGEF activates RHOA.
NGEF inhibits RAC1/RAC2/RAC3 and CDC42.
RASA1 inhibits HRAS/KRAS/NRAS.
HRAS/KRAS/NRAS indirectly activates MAPK3/MAPK1.
ABL1 activates ENAH.
EFNB3/EFNB2/EFNB1 activates NCK2 and EPHB1 group (EPHB1, EPHB2, EPHB3, EPHB4, EPHB6).
EFNB3/EFNB2/EFNB1 binds RGS3.
RGS3 inhibits GNAI3/GNAI1/GNAI2.
NCK2 activates PTK2.
EPHB1 group activates ABL1, RASA1 and NGEF.
CXCL12 activates CXCR4.
CXCR4 activates GNAI3/GNAI1/GNAI2.
SLIT1 activates 102965988 [ROBO2] and ROBO1.
ROBO1 activates SRGAP3/SRGAP1/SRGAP2 and the complex of NCK2 + PAK1 group.
The complex of NCK2 + PAK1 group activates RAC1/RAC2/RAC3.
SRGAP3/SRGAP1/SRGAP2 inhibits CDC42.
102965988 [ROBO2] activates SRGAP3/SRGAP1/SRGAP2 and the complex of NCK2 + PAK1 group.
SLIT2 activates 102965988 [ROBO2] and ROBO1.
ROBO3 inhibits ROBO1.
ABL1 activates ENAH, 102965988 [ROBO2] and ROBO1 by phosphorylation.
PAK1 group binds NCK2.
SEMA3D group (SEMA3D, SEMA3A, SEMA3E, SEMA3C, SEMA3F, SEMA3B, SEMA3G) activates NRP1.
L1CAM activates NRP1.
FES activates PLXNA1/PLXNA4/PLXNA2 and DPYSL2 by phosphorylation.
PLXNA1/PLXNA4/PLXNA2 activates RAC1/RAC2/RAC3.
PLXNA1/PLXNA4/PLXNA2 binds RND1 and NRP1.
PAK1 group activates LIMK1/LIMK2 by phosphorylation.
LIMK1/LIMK2 inhibits CFL2/CFL1 by phosphorylation.
RND1 inhibits RHOA.
FYN activates PLXNA1/PLXNA4/PLXNA2 and CDK5 by phosphorylation.
CDK5 activates DPYSL2 by phosphorylation.
RHOD inhibits RND1.
RHOD binds PLXNA1/PLXNA4/PLXNA2.
GSK3B activates DPYSL2 by phosphorylation.
SEMA4G group (SEMA4G, SEMA4B, SEMA4D, SEMA4C, SEMA4A, SEMA4F) activates PLXNB2/PLXNB1.
PLXNB2/PLXNB1 inhibits RAC1/RAC2/RAC3 and RRAS.
PLXNB2/PLXNB1 binds MET, RND1 and ARHGEF12.
RRAS activates RHOA.
RHOA indirectly activates RAF1.
ARHGEF12 activates RHOA.
RND1 activates RHOA.
SEMA7A activates PLXNC1 and ITGB1.
ITGB1 indirectly activates PTK2.
PTK2 indirectly activates MAPK3/MAPK1.
PTCH1 activates SMO.
SMO activates PRKCA.
SMO indirectly activates Calcium cation.
Calcium cation activates PRKCA.
PRKCA activates ILK by phosphorylation.
WNT5B/WNT5A activates FZD3 and RYK.
RYK indirectly activates Calcium cation.
Calcium cation activates CAMK2D group (CAMK2D, CAMK2G, CAMK2B, CAMK2A).
FZD3 indirectly activates Calcium cation.
BOC activates SMO.
SMO indirectly activates FYN/SRC by phosphorylation.
BMP7 activates the complex of BMPR1B + BMPR2.
The complex of BMPR1B + BMPR2 activates LIMK1.
LIMK1 inhibits CFL2/CFL1 by phosphorylation.
TRPC1 group (TRPC1, TRPC3, TRPC4, TRPC5, TRPC6) activates BMPR2.
FZD3 indirectly activates PIK3CD group (PIK3CD, PIK3CA, PIK3CB, PIK3R3, PIK3R1, PIK3R2).
PIK3CD group indirectly activates PDPK1.
PDPK1 indirectly activates the complex of 102960685 [PRKCZ]/102960973 [PRKCZ] + PARD6B/PARD6A + PARD3.
The complex of 102960685 [PRKCZ]/102960973 [PRKCZ] + PARD6B/PARD6A + PARD3 inhibits GSK3B by phosphorylation.
PPP3CC group activates SSH1/SSH3/SSH2.
SSH1/SSH3/SSH2 activates CFL2/CFL1 by dephosphorylation.
PARD3 binds the complex of 102960685 [PRKCZ]/102960973 [PRKCZ] + PARD6B/PARD6A.

## Genes
WNT5B (102958778): Wnt family member 5B [K00444]
WNT5A (102965201): Wnt family member 5A [K00444]
PIK3CD (102953082): phosphatidylinositol-4,5-bisphosphate 3-kinase catalytic subunit delta [K00922; EC 2.7.1.153]
PIK3CA (102965070): phosphatidylinositol-4,5-bisphosphate 3-kinase catalytic subunit alpha [K00922; EC 2.7.1.153]
PIK3CB (102972487): phosphatidylinositol-4,5-bisphosphate 3-kinase catalytic subunit beta [K00922; EC 2.7.1.153]
PLCG1 (102952137): phospholipase C gamma 1 [K01116; EC 3.1.4.11]
CDK5 (102956209): cyclin dependent kinase 5 [K02090; EC 2.7.11.22]
FZD3 (102961371): frizzled class receptor 3 [K02329]
PIK3R3 (102949853): phosphoinositide-3-kinase regulatory subunit 3 [K02649]
PIK3R1 (102952993): phosphoinositide-3-kinase regulatory subunit 1 [K02649]
PIK3R2 (102967709): phosphoinositide-3-kinase regulatory subunit 2 [K02649]
PRKCA (102968590): protein kinase C alpha [K02677; EC 2.7.11.13]
HRAS (102952119): HRas proto-oncogene, GTPase [K02833]
GSK3B (102961382): glycogen synthase kinase 3 beta [K03083; EC 2.7.11.26]
CXCR4 (102955333): C-X-C motif chemokine receptor 4 [K04189]
PARD3 (102949054): par-3 family cell polarity regulator [K04237]
PPP3CC (102949359): protein phosphatase 3 catalytic subunit gamma [K04348; EC 3.1.3.16]
PPP3CA (102952632): protein phosphatase 3 catalytic subunit alpha [K04348; EC 3.1.3.16]
PPP3CB (102963447): protein phosphatase 3 catalytic subunit beta [K04348; EC 3.1.3.16]
RASA1 (102959932): Ras GTPase-activating protein 1 [K04352]
RAF1 (102955852): Raf-1 proto-oncogene, serine/threonine kinase [K04366; EC 2.7.11.1]
MAPK3 (102960964): mitogen-activated protein kinase 3 [K04371; EC 2.7.11.24]
MAPK1 (102964841): mitogen-activated protein kinase 1 [K04371; EC 2.7.11.24]
RAC1 (102968561): ras-related C3 botulinum toxin substrate 1 (rho family, small GTP binding protein Rac1) [K04392]
CDC42 (102973021): cell division cycle 42 [K04393]
PAK1 (102963927): p21 (RAC1) activated kinase 1 [K04409; EC 2.7.11.1]
PAK2 (102968498): p21 (RAC1) activated kinase 2 [K04410; EC 2.7.11.1]
RHOA (102952555): ras homolog family member A [K04513]
ROCK1 (102963520): Rho associated coiled-coil containing protein kinase 1 [K04514; EC 2.7.11.39]
CAMK2D (102950197): calcium/calmodulin dependent protein kinase II delta [K04515; EC 2.7.11.17]
CAMK2G (102957556): calcium/calmodulin dependent protein kinase II gamma [K04515; EC 2.7.11.17]
CAMK2B (102964851): calcium/calmodulin dependent protein kinase II beta [K04515; EC 2.7.11.17]
CAMK2A (102966494): calcium/calmodulin dependent protein kinase II alpha [K04515; EC 2.7.11.17]
GNAI3 (102951159): G protein subunit alpha i3 [K04630]
GNAI1 (102954501): G protein subunit alpha i1 [K04630]
GNAI2 (102962946): G protein subunit alpha i2 [K04630]
BMPR2 (102972964): bone morphogenetic protein receptor type 2 [K04671; EC 2.7.11.30]
TRPC1 (102972482): transient receptor potential cation channel subfamily C member 1 [K04964]
TRPC3 (102958098): transient receptor potential cation channel subfamily C member 3 [K04966]
TRPC4 (102951356): transient receptor potential cation channel subfamily C member 4 [K04967]
TRPC5 (102961651): transient receptor potential cation channel subfamily C member 5 [K04968]
TRPC6 (102952877): transient receptor potential cation channel subfamily C member 6 [K04969]
MET (102953616): MET proto-oncogene, receptor tyrosine kinase [K05099; EC 2.7.10.1]
EPHA1 (102968995): EPH receptor A1 [K05102; EC 2.7.10.1]
EPHA2 (102962818): EPH receptor A2 [K05103; EC 2.7.10.1]
EPHA4 (102969480): EPH receptor A4 [K05105; EC 2.7.10.1]
EPHA5 (102966659): EPH receptor A5 [K05106; EC 2.7.10.1]
EPHA6 (102966327): ephrin type-A receptor 6 [K05107; EC 2.7.10.1]
107180942: ephrin type-A receptor 6 [K05107; EC 2.7.10.1]
EPHA7 (102951202): EPH receptor A7 [K05108; EC 2.7.10.1]
EPHA8 (102953696): EPH receptor A8 [K05109; EC 2.7.10.1]
EPHB1 (102964255): EPH receptor B1 [K05110; EC 2.7.10.1]
EPHB2 (102971000): EPH receptor B2 [K05111; EC 2.7.10.1]
EPHB3 (102966742): EPH receptor B3 [K05112; EC 2.7.10.1]
EPHB4 (102954410): EPH receptor B4 [K05113; EC 2.7.10.1]
EPHB6 (102971428): EPH receptor B6 [K05114; EC 2.7.10.1]
RYK (102954004): receptor-like tyrosine kinase [K05128; EC 2.7.10.1]
EFNA5 (102956614): ephrin A5 [K05462]
EFNA1 (102971902): ephrin A1 [K05462]
EFNB3 (102961986): ephrin B3 [K05463]
EFNB2 (102967935): ephrin B2 [K05463]
EFNB1 (102968443): ephrin B1 [K05463]
FYN (102956260): FYN proto-oncogene, Src family tyrosine kinase [K05703; EC 2.7.10.2]
SRC (102968822): SRC proto-oncogene, non-receptor tyrosine kinase [K05704; EC 2.7.10.2]
ITGB1 (102967350): integrin subunit beta 1 [K05719]
PTK2 (102953254): protein tyrosine kinase 2 [K05725; EC 2.7.10.2]
PAK3 (102960506): p21 (RAC1) activated kinase 3 [K05733; EC 2.7.11.1]
PAK4 (102950254): p21 (RAC1) activated kinase 4 [K05734; EC 2.7.11.1]
PAK6 (102972937): p21 (RAC1) activated kinase 6 [K05735; EC 2.7.11.1]
PAK5 (102959873): p21 (RAC1) activated kinase 5 [K05736; EC 2.7.11.1]
LIMK1 (102966775): LIM domain kinase 1 [K05743; EC 2.7.11.1]
LIMK2 (102952158): LIM domain kinase 2 [K05744; EC 2.7.11.1]
ENAH (102949275): enabled [K05746]
CFL2 (102959514): cofilin 2 [K05765]
CFL1 (102970553): cofilin 1 [K05765]
SSH1 (102948763): slingshot protein phosphatase 1 [K05766; EC 3.1.3.16, 3.1.3.48]
SSH3 (102952317): slingshot protein phosphatase 3 [K05766; EC 3.1.3.16, 3.1.3.48]
SSH2 (102960687): slingshot protein phosphatase 2 [K05766; EC 3.1.3.16, 3.1.3.48]
PLCG2 (102963653): phospholipase C gamma 2 [K05859; EC 3.1.4.11]
PARD6B (102950652): par-6 family cell polarity regulator beta [K06093]
PARD6A (102966585): par-6 family cell polarity regulator alpha [K06093]
PTCH1 (102972008): patched 1 [K06225]
SMO (102967957): smoothened, frizzled class receptor [K06226]
PPP3R1 (102965200): protein phosphatase 3 regulatory subunit B, alpha [K06268]
PPP3R2 (102967427): protein phosphatase 3 regulatory subunit B, beta [K06268]
ILK (102967313): integrin linked kinase [K06272; EC 2.7.11.1]
PDPK1 (102960424): 3-phosphoinositide dependent protein kinase 1 [K06276; EC 2.7.11.1]
SEMA4G (102953210): semaphorin 4 [K06521]
SEMA4B (102961476): semaphorin 4 [K06521]
SEMA4D (102964927): semaphorin 4 [K06521]
SEMA4C (102966630): semaphorin 4 [K06521]
SEMA4A (102967517): semaphorin 4 [K06521]
SEMA4F (102970424): semaphorin 4 [K06521]
SEMA7A (102971507): semaphorin 7 [K06529]
L1CAM (102971443): L1 cell adhesion molecule [K06550]
PLXNC1 (102954558): plexin C [K06572]
ABL1 (102949569): ABL proto-oncogene 1, non-receptor tyrosine kinase [K06619; EC 2.7.10.2]
NRP1 (102948767): neuropilin 1 [K06724]
ROBO1 (102964736): roundabout, axon guidance receptor 1 [K06753]
102965988: roundabout, axon guidance receptor 2 [K06754]
ROBO3 (102957434): roundabout, axon guidance receptor 3 [K06755]
DCC (102963748): deleted in colorectal carcinoma [K06765]
NEO1 (102968277): neogenin [K06766]
PLXNA1 (102950559): plexin A [K06820]
PLXNA4 (102956623): plexin A [K06820]
PLXNA2 (102964211): plexin A [K06820]
PLXNB2 (102960879): plexin B [K06821]
PLXNB1 (102963026): plexin B [K06821]
SLIT1 (102952150): slit guidance ligand 1 [K06838]
SLIT2 (102950042): slit guidance ligand 2 [K06839]
SEMA3D (102950342): semaphorin 3 [K06840]
SEMA3A (102950851): semaphorin 3 [K06840]
SEMA3E (102951338): semaphorin 3 [K06840]
SEMA3C (102953068): semaphorin 3 [K06840]
SEMA3F (102961691): semaphorin 3 [K06840]
SEMA3B (102963674): semaphorin 3 [K06840]
SEMA3G (102965879): semaphorin 3 [K06840]
SEMA5A (102957063): semaphorin 5 [K06841]
SEMA5B (102970404): semaphorin 5 [K06841]
SEMA6D (102950886): semaphorin 6 [K06842]
SEMA6B (102952208): semaphorin 6 [K06842]
SEMA6A (102966273): semaphorin 6 [K06842]
SEMA6C (102966956): semaphorin 6 [K06842]
NTN3 (102959284): netrin 3 [K06844]
NTN4 (102960642): netrin 4 [K06845]
SLIT3 (102956066): slit guidance ligand 3 [K06850]
PTPN11 (102951653): protein tyrosine phosphatase, non-receptor type 11 [K07293; EC 3.1.3.48]
102954137: tyrosine-protein phosphatase non-receptor type 11-like [K07293; EC 3.1.3.48]
NCK1 (102966572): NCK adaptor protein 1 [K07365]
ABLIM2 (102948595): actin-binding LIM protein [K07520]
ABLIM1 (102954380): actin-binding LIM protein [K07520]
ABLIM3 (102964387): actin-binding LIM protein [K07520]
UNC5A (102952447): netrin receptor unc-5 [K07521]
UNC5B (102953186): netrin receptor unc-5 [K07521]
UNC5D (102963537): netrin receptor unc-5 [K07521]
UNC5C (102968512): netrin receptor unc-5 [K07521]
NTNG1 (102957420): netrin-G1 [K07522]
LRRC4C (102961858): netrin-G1 ligand [K07523]
RGS3 (102960115): regulator of G-protein signalling 3 [K07524]
NGEF (102971695): neuronal guanine nucleotide exchange factor [K07525]
SRGAP3 (102951816): SLIT-ROBO Rho GTPase activating protein 3 [K07526]
SRGAP1 (102959097): SLIT-ROBO Rho GTPase activating protein 1 [K07526]
SRGAP2 (102962310): SLIT-ROBO Rho GTPase activating protein 2 [K07526]
FES (102959466): FES proto-oncogene, tyrosine kinase [K07527; EC 2.7.10.2]
DPYSL2 (102953843): dihydropyrimidinase-related protein 2 [K07528]
RHOD (102971047): Ras homolog gene family, member D [K07530]
RND1 (102950509): Rho family GTPase 1 [K07531]
ARHGEF12 (102949630): Rho guanine nucleotide exchange factor 12 [K07532]
KRAS (102957350): KRAS proto-oncogene, GTPase [K07827]
NRAS (102952980): neuroblastoma RAS viral oncogene homolog [K07828]
RRAS (102968314): related RAS viral (r-ras) oncogene homolog [K07829]
RAC2 (102961922): ras-related C3 botulinum toxin substrate 2 (rho family, small GTP binding protein Rac2) [K07860]
RAC3 (102955504): ras-related C3 botulinum toxin substrate 3 (rho family, small GTP binding protein Rac3) [K07861]
CXCL12 (102962805): C-X-C motif chemokine ligand 12 [K10031]
MYL5 (102958022): myosin light chain 5 [K12753]
MYL9 (102964789): myosin light chain 9 [K12755]
MYL12B (102971233): myosin regulatory light chain 12B [K12757]
102971525: myosin regulatory light polypeptide 9 [K12757]
BMPR1B (102968798): bone morphogenetic protein receptor type 1B [K13578; EC 2.7.11.30]
LRRC4 (102964936): netrin-G2 ligand [K16351]
BMP7 (102966172): bone morphogenetic protein 7 [K16621]
NFATC2 (102969678): nuclear factor of activated T-cells 2 [K17332]
NFATC3 (102972106): nuclear factor of activated T-cells 3 [K17333]
NFATC4 (102956831): nuclear factor of activated T-cells 4 [K17334]
ROCK2 (102949986): Rho associated coiled-coil containing protein kinase 2 [K17388; EC 2.7.11.39]
102960685: protein kinase C zeta type-like [K18952; EC 2.7.11.13]
102960973: protein kinase C zeta type [K18952; EC 2.7.11.13]
NCK2 (102953673): NCK adaptor protein 2 [K19862]
BOC (102950567): brother of CDO [K20020]
RGMA (102968050): repulsive guidance molecule A [K23096]

This pathway is Axon guidance - Panthera tigris altaica (Amur tiger).
KEGG pathway ptg04360
Class: Organismal Systems > Development and regeneration
